Inorganic Ion Transport and Metabolism in Alicyclobacillus vulcanalis DSM 16176
Subsystem of EMBL GEMs Alicyclobacillus vulcanalis DSM 16176, a genome-scale metabolic model of Alicyclobacillus vulcanalis DSM 16176. It holds 20 reactions and 7 genes.
The model file names no subsystems; reactions are grouped by the subsystem or pathway that their identifiers have in BiGG, VMH, KEGG or MetaCyc, so a group may be only a fragment of its pathway.

1. Arsenate reductase, EC 1.20.4.1
   Arsenate + 2 Reduced glutathione => Arsenite + Oxidized glutathione + H2O  (cytosol)
   Genes: WP_076346091.1

2. Calcium / sodium antiporter (1:1)
   Calcium [cytosol] + Sodium [periplasm] <=> Sodium [cytosol] + Calcium [periplasm]
   Genes: WP_076345284.1

3. Cadmium (+2) transport in via permease (no H+)
   Cadmium [periplasm] => Cadmium [cytosol]

4. Chloride transport out via proton antiport (2:1) (periplasm)
   H+ [cytosol] + 2 Chloride [periplasm] => 2 Chloride [cytosol] + H+ [periplasm]

5. Cobalt transport in via permease (no H+)
   Co2+ [periplasm] => Co2+ [cytosol]

6. Cuprous Oxidase (Cu+1), EC 1.16.3
   4 Cu+ + 4 H+ + O2 => 4 Cu2+ + 2 H2O  (periplasm)
   Genes: WP_084182389.1

7. Copper transport in via permease (no H+)
   Cu2+ [periplasm] => Cu2+ [cytosol]

8. Iron (II) transport in via proton symport (periplasm)
   Fe2+ [periplasm] + H+ [periplasm] => Fe2+ [cytosol] + H+ [cytosol]
   Genes: WP_084182564.1

9. Fe-enterobactin transport via ABC system (periplasm), EC 3.6.3.34
   ATP [cytosol] + H2O [cytosol] + Fe-enterobactin [periplasm] => ADP [cytosol] + Fe-enterobactin [cytosol] + H+ [cytosol] + Phosphate [cytosol]

10. Fe-enterobactin reduction (Fe(III)-unloading)
   2 Fe-enterobactin + Reduced FMN => 2 Enterochelin + 2 Fe2+ + FMN + 2 H+  (cytosol)

11. Enterochelin transport (secretion periplasm)
   Enterochelin [periplasm] + H+ [periplasm] => H+ [cytosol] + Enterochelin [extracellular space]

12. Ferroxidase, EC 1.16.3.1
   4 Fe2+ + 4 H+ + O2 => 4 Fe3+ + 2 H2O  (periplasm)
   Genes: WP_084182389.1

13. Magnesium (Mg+2) ABC transporter (ubtake, periplasm), EC 3.6.3.2
   ATP [cytosol] + H2O [cytosol] + Magnesium [periplasm] => ADP [cytosol] + H+ [cytosol] + Magnesium [cytosol] + Phosphate [cytosol]

14. Sodium transport out via proton antiport (cytoplasm to periplasm)
   Sodium [cytosol] + H+ [periplasm] => H+ [cytosol] + Sodium [periplasm]
   Genes: WP_076344240.1 or WP_076348297.1

15. Ammonia reversible transport (periplasm)
   Ammonium [periplasm] <=> Ammonium [cytosol]
   Genes: none (spontaneous)

16. Nitrate transport in via nitrite antiport (periplasm)
   Nitrite [cytosol] + Nitrate [periplasm] => Nitrate [cytosol] + Nitrite [periplasm]

17. O2 transport via diffusion (periplasm)
   O2 [periplasm] <=> O2 [cytosol]
   Genes: none (spontaneous)

18. Phosphate reversible transport via symport (periplasm)
   H+ [periplasm] + Phosphate [periplasm] <=> H+ [cytosol] + Phosphate [cytosol]
   Genes: WP_076346549.1

19. Sulfate transport in via proton symport (periplasm to cytoplasm)
   H+ [periplasm] + Sulfate [periplasm] => H+ [cytosol] + Sulfate [cytosol]

20. Zinc transport in via permease (no H+)
   Zinc [periplasm] => Zinc [cytosol]

Genes: WP_076346091.1, WP_076345284.1, WP_084182389.1, WP_084182564.1, WP_076344240.1, WP_076348297.1, WP_076346549.1